NAD(+) biosynthesis in Halomonas cerina

Class: Cofactor biosynthesis. Proteins placed by automatic annotation (unreviewed entries).

Sub-pathway: iminoaspartate from L-aspartate (oxidase route)
Step 1 of 1: L-aspartate oxidase (EC 1.4.3.16). Genes: FHR94_003434 (A0A839VHR7)
  L-aspartate + O2 = iminosuccinate + H2O2 [RHEA:25876]

Sub-pathway: nicotinate D-ribonucleotide from nicotinate
Step 1 of 1: nicotinate phosphoribosyltransferase (EC 6.3.4.21). Genes: FHR94_000727 (A0A839V178)
  5-phospho-alpha-D-ribose 1-diphosphate + nicotinate + ATP + H2O = nicotinate beta-D-ribonucleotide + ADP + phosphate + diphosphate [RHEA:36163]

Sub-pathway: nicotinate D-ribonucleotide from quinolinate
Step 1 of 1: nicotinate-nucleotide diphosphorylase (carboxylating) (EC 2.4.2.19). Genes: FHR94_001866 (A0A839V5G6)
  nicotinate beta-D-ribonucleotide + CO2 + diphosphate = quinolinate + 5-phospho-alpha-D-ribose 1-diphosphate + 2 H(+) [RHEA:12733]

Sub-pathway: deamido-NAD(+) from nicotinate D-ribonucleotide
Step 1 of 1: nicotinate-nucleotide adenylyltransferase (EC 2.7.7.18). Genes: nadD (FHR94_000581, A0A839V752)
  nicotinate beta-D-ribonucleotide + ATP + H(+) = deamido-NAD(+) + diphosphate [RHEA:22860]

Sub-pathway: NAD(+) from deamido-NAD(+) (L-Gln route)
Step 1 of 1: NAD(+) synthase (glutamine-hydrolyzing) (EC 6.3.5.1). Genes: nadE (FHR94_002928, A0A839V7M7)
  deamido-NAD(+) + L-glutamine + ATP + H2O = L-glutamate + AMP + diphosphate + NAD(+) + H(+) [RHEA:24384]

Not placed at a step:
Other members. Genes: FHR94_001875 (A0A839V676)
